Metabolic network rhea_FUSNN of Fusobacterium nucleatum subsp. nucleatum (strain ATCC 25586 / DSM 15643 / BCRC 10681 / CIP 101130 / JCM 8532 / KCTC 2640 / LMG 13131 / VPI 4355): one group of reactions.

- methylenetetrahydrofolate dehydrogenase (NADP(+)): (6R)-5,10-methylene-5,6,7,8-tetrahydrofolate + NADP(+) <=> (6R)-5,10-methenyltetrahydrofolate + NADPH [generic compartment 1]. Genes: FN1488

Group: Oxidoreductases: acting on the CH-NH group of donors (EC 1.5)
